Chorismate biosynthesis in Conidiobolus coronatus NRRL 28638

Class: Metabolic intermediate biosynthesis. Proteins placed by automatic annotation (unreviewed entries).

Sub-pathway: chorismate from D-erythrose 4-phosphate and phosphoenolpyruvate
Step 1 of 7: 3-deoxy-7-phosphoheptulonate synthase (EC 2.5.1.54). Genes: CONCODRAFT_77590 (A0A137PCX7)
  D-erythrose 4-phosphate + phosphoenolpyruvate + H2O = 7-phospho-2-dehydro-3-deoxy-D-arabino-heptonate + phosphate [RHEA:14717]
Step 6 of 7: 3-phosphoshikimate 1-carboxyvinyltransferase (EC 2.5.1.19). Genes: CONCODRAFT_143376 (A0A137PA07)
  3-phosphoshikimate + phosphoenolpyruvate = 5-O-(1-carboxyvinyl)-3-phosphoshikimate + phosphate [RHEA:21256]
Step 7 of 7: chorismate synthase (EC 4.2.3.5). Genes: CONCODRAFT_67762 (A0A137PGN2)
  5-O-(1-carboxyvinyl)-3-phosphoshikimate = chorismate + phosphate [RHEA:21020]

Not placed at a step:
Other members. Genes: CONCODRAFT_5429 (A0A137PA61)
